Fatty acid elongation in Erwinia pyrifoliae (strain DSM 12163 / CIP 106111 / Ep16/96)
Subsystem of Path2Models BMID000000142524, a genome-scale metabolic model of Erwinia pyrifoliae (strain DSM 12163 / CIP 106111 / Ep16/96). It holds 20 reactions and 8 genes.
The model assigns no subsystems; reactions are grouped by the KEGG pathway of their KEGG reaction, so a group may be only a fragment of its pathway. Arrows are two-way because the pipeline did not curate directions.

1. butanoyl-CoA:acetyl-CoA C-butanoyltransferase (MNXR343_i), EC 2.3.1.155, 2.3.1.16, 2.3.1.9
   CoA + 3-oxohexanoyl-CoA ⇌ acetyl-CoA(4-) + butanoyl-CoA  (intracellular)
   Genes: EPYR_00844

2. (S)-hydroxyhexanoyl-CoA:NAD+ oxidoreductase (MNXR2901_i), EC 1.1.1.211, 1.1.1.35
   H(+) + NADH(2-) + 3-oxohexanoyl-CoA ⇌ (S)-3-hydroxyhexanoyl-CoA + NAD(+)  (intracellular)
   Genes: EPYR_00243 or EPYR_01280

3. (S)-Hydroxyhexanoyl-CoA hydro-lyase (MNXR1866_i), EC 4.2.1.-, 4.2.1.17, 4.2.1.74
   H2O + trans-hex-2-enoyl-CoA ⇌ (S)-3-hydroxyhexanoyl-CoA  (intracellular)
   Genes: EPYR_00243 or EPYR_01280

4. (S)-hydroxyoctanoyl-CoA:NAD+ oxidoreductase (MNXR2902_i), EC 1.1.1.211, 1.1.1.35
   H(+) + NADH(2-) + 3-oxooctanoyl-CoA ⇌ (S)-3-hydroxyoctanoyl-CoA + NAD(+)  (intracellular)
   Genes: EPYR_00243 or EPYR_01280

5. (S)-Hydroxyoctanoyl-CoA hydro-lyase (MNXR1867_i), EC 4.2.1.17, 4.2.1.74
   H2O + trans-oct-2-enoyl-CoA ⇌ (S)-3-hydroxyoctanoyl-CoA  (intracellular)
   Genes: EPYR_00243 or EPYR_01280

6. (S)-hydroxydecanoyl-CoA:NAD+ oxidoreductase (MNXR2903_i), EC 1.1.1.211, 1.1.1.35
   H(+) + NADH(2-) + 3-oxodecanoyl-CoA ⇌ (S)-3-hydroxydecanoyl-CoA + NAD(+)  (intracellular)
   Genes: EPYR_00243 or EPYR_01280

7. (S)-Hydroxydecanoyl-CoA hydro-lyase (MNXR1868_i), EC 4.2.1.17, 4.2.1.74
   H2O + trans-dec-2-enoyl-CoA ⇌ (S)-3-hydroxydecanoyl-CoA  (intracellular)
   Genes: EPYR_00243 or EPYR_01280

8. (S)-3-hydroxydodecanoyl-CoA:NAD+ oxidoreductase (MNXR2904_i), EC 1.1.1.211, 1.1.1.35
   H(+) + NADH(2-) + 3-oxolauroyl-CoA ⇌ (S)-3-hydroxylauroyl-CoA + NAD(+)  (intracellular)
   Genes: EPYR_00243 or EPYR_01280

9. (S)-3-Hydroxydodecanoyl-CoA hydro-lyase (MNXR1869_i), EC 4.2.1.17, 4.2.1.74
   H2O + trans-dodec-2-enoyl-CoA(4-) ⇌ (S)-3-hydroxylauroyl-CoA  (intracellular)
   Genes: EPYR_00243 or EPYR_01280

10. (S)-3-Hydroxytetradecanoyl-CoA:NAD+ oxidoreductase (MNXR2905_i), EC 1.1.1.211, 1.1.1.35
   H(+) + NADH(2-) + 3-oxotetradecanoyl-CoA ⇌ (S)-3-hydroxytetradecanoyl-CoA + NAD(+)  (intracellular)
   Genes: EPYR_00243 or EPYR_01280

11. (S)-3-Hydroxytetradecanoyl-CoA hydro-lyase (MNXR1870_i), EC 4.2.1.17, 4.2.1.74
   H2O + trans-tetradec-2-enoyl-CoA ⇌ (S)-3-hydroxytetradecanoyl-CoA  (intracellular)
   Genes: EPYR_00243 or EPYR_01280

12. (S)-3-Hydroxyhexadecanoyl-CoA:NAD+ oxidoreductase (MNXR2906_i), EC 1.1.1.211, 1.1.1.35
   H(+) + NADH(2-) + 3-oxopalmitoyl-CoA(4-) ⇌ NAD(+) + (S)-3-hydroxypalmitoyl-CoA  (intracellular)
   Genes: EPYR_00243 or EPYR_01280

13. (S)-3-Hydroxyhexadecanoyl-CoA hydro-lyase (MNXR1871_i), EC 4.2.1.17, 4.2.1.74
   H2O + (E)-hexadec-2-enoyl-CoA ⇌ (S)-3-hydroxypalmitoyl-CoA  (intracellular)
   Genes: EPYR_00243 or EPYR_01280

14. hexadecanoyl-CoA:NADP+ trans-2-oxidoreductase (MNXR14765_i), EC 1.3.1.38, 1.3.1.8
   H(+) + (E)-hexadec-2-enoyl-CoA + NADPH ⇌ NADP(+) + palmitoyl-CoA  (intracellular)
   Genes: EPYR_02963

15. trans-Tetradec-2-enoyl-CoA reductase (MNXR15513_i), EC 1.3.1.38, 1.3.1.8
   H(+) + NADPH + trans-tetradec-2-enoyl-CoA ⇌ myristoyl-CoA(4-) + NADP(+)  (intracellular)
   Genes: EPYR_02963

16. trans-Dodec-2-enoyl-CoA reductase (MNXR15466_i), EC 1.3.1.38, 1.3.1.8
   H(+) + NADPH + trans-dodec-2-enoyl-CoA(4-) ⇌ lauroyl-CoA(4-) + NADP(+)  (intracellular)
   Genes: EPYR_02963

17. trans-Dec-2-enoyl-CoA reductase (MNXR15771_i), EC 1.3.1.38, 1.3.1.8
   H(+) + trans-dec-2-enoyl-CoA + NADPH ⇌ decanoyl-CoA + NADP(+)  (intracellular)
   Genes: EPYR_02963

18. trans-Oct-2-enoyl-CoA reductase (MNXR11079_i), EC 1.3.1.38, 1.3.1.8
   H(+) + NADPH + trans-oct-2-enoyl-CoA ⇌ octanoyl-CoA(4-) + NADP(+)  (intracellular)
   Genes: EPYR_02963

19. trans-Hex-2-enoyl-CoA reductase (MNXR11078_i), EC 1.3.1.38, 1.3.1.8
   H(+) + NADPH + trans-hex-2-enoyl-CoA ⇌ NADP(+) + hexanoyl-CoA  (intracellular)
   Genes: EPYR_02963

20. Palmitoyl-CoA hydrolase (MNXR1988_i), EC 3.1.2.2, 3.1.2.22
   H2O + palmitoyl-CoA ⇌ H(+) + palmitate + CoA  (intracellular)
   Genes: EPYR_01790 or EPYR_02824 or EPYR_02776 or EPYR_01732